Peptidoglycan recycling in Deinococcus hopiensis KR-140

Class: Cell wall biogenesis. Proteins placed by automatic annotation (unreviewed entries).

Member: anhydro-N-acetylmuramic acid kinase (EC 2.7.1.170). Genes: anmK (SAMN00790413_05340, A0A1W1UFN8)
  1,6-anhydro-N-acetyl-beta-muramate + ATP + H2O = N-acetyl-D-muramate 6-phosphate + ADP + H(+) [RHEA:24952]
